Coenzyme F0 biosynthesis in Rhodopseudomonas palustris HaA2

Class: Cofactor biosynthesis. Proteins placed by automatic annotation (unreviewed entries).

Member: 5-amino-6-(D-ribitylamino)uracil--L-tyrosine 4-hydroxyphenyl transferase (EC 2.5.1.147); 7,8-didemethyl-8-hydroxy-5-deazariboflavin synthase (EC 4.3.1.32). Genes: RPB_4423 (Q2IRQ1)
  5-amino-6-(D-ribitylamino)uracil + L-tyrosine + S-adenosyl-L-methionine = 5-amino-5-(4-hydroxybenzyl)-6-(D-ribitylimino)-5,6-dihydrouracil + 2-iminoacetate + 5'-deoxyadenosine + L-methionine + H(+) [RHEA:55200]
  5-amino-5-(4-hydroxybenzyl)-6-(D-ribitylimino)-5,6-dihydrouracil + S-adenosyl-L-methionine = 7,8-didemethyl-8-hydroxy-5-deazariboflavin + 5'-deoxyadenosine + L-methionine + NH4(+) + H(+) [RHEA:55204]
